butanol and isobutanol biosynthesis (engineered) in Hypericibacter adhaerens
Subsystem of Hypericibacter-adhaerens (paromita98/RECONSTRUCTION-OF-GENOME-SCALE-METABOLIC-MODEL), a genome-scale metabolic model of Hypericibacter adhaerens. It holds 31 reactions and 13 genes.

1. glycine:oxygen oxidoreductase (deaminating) (rxn00269_c0), EC 1.4.3.3
   H2O + O2 + Glycine => H2O2 + Glyoxalate + NH3  (cytosol)
   Genes: NZ_CP042582_1_3078479_3077256
   KEGG R00366; MetaNetX MNXR100352

2. butanoyl-CoA:glyoxylate C-butanoyltransferase (thioester-hydrolysing, 1-carboxypropyl-forming) (rxn00876_c0), EC 2.3.3.7, 4.1.3.10
   H2O + Glyoxalate + Butyryl-CoA => H+ + CoA + 3-Ethylmalate  (cytosol)
   KEGG R01180; MetaNetX MNXR106855

3. Ethanol:NAD+ oxidoreductase (rxn00543_c0), EC 1.1.1.1
   NAD + Ethanol <=> H+ + NADH + Acetaldehyde  (cytosol)
   Genes: NZ_CP042582_1_1403109_1404215
   KEGG R00754; MetaNetX MNXR95725

4. rxn00544 (rxn00544_c0), EC 4.1.1.1
   TPP + Acetaldehyde <=> 2-Hydroxyethyl-ThPP  (cytosol)
   KEGG R00755; MetaNetX MNXR102421

5. (2R,3S)-3-methylmalate:NAD+ oxidoreductase (rxn00735_c0), EC 1.1.1.85
   NAD + D-erythro-3-Methylmalate => CO2 + NADH + 2-Oxobutyrate  (cytosol)
   Genes: NZ_CP042582_1_3213903_3212848 or NZ_CP042582_1_5079755_5080801 or NZ_CP042582_1_5257440_5256337
   KEGG R00994; MetaNetX MNXR106779

6. Glycerol:NAD+ oxidoreductase (rxn00763_c0), EC 1.1.1.21, 1.1.1.139
   NAD + Glycerol <=> H+ + NADH + D-Glyceraldehyde  (cytosol)
   Genes: NZ_CP042582_1_1403109_1404215 or NZ_CP042582_1_4538686_4539510 or NZ_CP042582_1_4682220_4681402
   KEGG R01036; MetaNetX MNXR95709

7. Retinol:NAD+ oxidoreductase (rxn01530_c0), EC 1.1.1.1
   NAD + Retinol <=> H+ + NADH + Retinal  (cytosol)
   Genes: NZ_CP042582_1_1403109_1404215
   KEGG R02124; MetaNetX MNXR103439

8. Propane-1,3-diol:NAD+ 1-oxidoreductase (rxn01710_c0), EC 1.1.1.1
   H+ + NADH + Propanal <=> NAD + Optal  (cytosol)
   Genes: NZ_CP042582_1_1403109_1404215
   KEGG R02377; MetaNetX MNXR95727

9. Phenylethylalcohol:NAD+ oxidoreductase (rxn01902_c0), EC 1.1.1.1
   NAD + 2-phenylethanol <=> H+ + NADH + alpha-Tolualdehyde  (cytosol)
   Genes: NZ_CP042582_1_1403109_1404215
   KEGG R02611; MetaNetX MNXR95722

10. (3S)-3-Methyl-2-oxopentanoate carboxy-lyase (rxn02748_c0), EC 4.1.1.72
   H+ + 3MOP => CO2 + 2-Methylbutanal  (cytosol)
   KEGG R03894; MetaNetX MNXR94925

11. 4-Hydroxyphenylethanol:NAD+ oxidoreductase (rxn02996_c0), EC 1.1.1.1
   NAD + Tyrosol <=> H+ + NADH + 4-Hydroxyphenylacetaldehyde  (cytosol)
   Genes: NZ_CP042582_1_1403109_1404215
   KEGG R04304; MetaNetX MNXR108795

12. 3-Isopropylmalate:NAD+ oxidoreductase (rxn03062_c0), EC 1.1.1.85
   NAD + 3-Isopropylmalate <=> H+ + NADH + 2-isopropyl-3-oxosuccinate  (cytosol)
   Genes: NZ_CP042582_1_3213903_3212848 or NZ_CP042582_1_5079755_5080801 or NZ_CP042582_1_5257440_5256337
   KEGG R04426; MetaNetX MNXR100878

13. rxn03282 (rxn03282_c0), EC 1.1.1.1
   NAD + 5beta-Cholestane-3alpha,7alpha,26-triol <=> H+ + NADH + 3alpha,7alpha-Dihydroxy-5beta-cholestan-26-al  (cytosol)
   Genes: NZ_CP042582_1_1403109_1404215
   KEGG R04805; MetaNetX MNXR109129

14. 3,4-Dihydroxyphenylethyleneglycol:NAD+ oxidoreductase (rxn03333_c0), EC 1.1.1.1
   NAD + 3,4-Dihydroxyphenylethyleneglycol <=> H+ + NADH + 3,4-Dihydroxymandelaldehyde  (cytosol)
   Genes: NZ_CP042582_1_1403109_1404215
   KEGG R04880; MetaNetX MNXR94833

15. 3-Methylbutanol:NAD(P) oxidoreductase (rxn03955_c0), EC 1.1.1.1
   NAD + Isoamyl alcohol <=> H+ + NADH + 3-Methylbutanal  (cytosol)
   Genes: NZ_CP042582_1_1403109_1404215
   MetaNetX MNXR95720

16. D-alanine:oxygen oxidoreductase (deaminating) (rxn04092_c0), EC 1.4.3.3
   H2O + O2 + D-Alanine => Pyruvate + H2O2 + NH3  (cytosol)
   Genes: NZ_CP042582_1_3078479_3077256
   KEGG R05861; MetaNetX MNXR97134

17. pyruvate:thiamin diphosphate acetaldehydetransferase (decarboxylating) (rxn00011_c0), EC 2.2.1.6, 4.1.3.18
   H+ + Pyruvate + TPP => CO2 + 2-Hydroxyethyl-ThPP  (cytosol)
   Genes: (NZ_CP042582_1_1011603_1009966 or NZ_CP042582_1_1336927_1335323 or NZ_CP042582_1_1374191_1375942 or NZ_CP042582_1_2147610_2146015 or NZ_CP042582_1_2844001_2845590) and NZ_CP042582_1_2492774_2493724
   KEGG R00014; MetaNetX MNXR102428

18. pyruvate carboxy-lyase (acetaldehyde-forming) (rxn00168_c0), EC 4.1.1.1
   H+ + Pyruvate => CO2 + Acetaldehyde  (cytosol)
   KEGG R00224; MetaNetX MNXR103379

19. sarcosine:oxygen oxidoreductase (deaminating) (rxn04093_c0), EC 1.4.3.3, 1.4.3.19
   H2O + O2 + Sarcosine => H2O2 + Glyoxalate + Methanamine  (cytosol)
   Genes: NZ_CP042582_1_3078479_3077256
   KEGG R05862; MetaNetX MNXR109895

20. N-ethylglycine:oxygen oxidoreductase (deaminating) (rxn04094_c0), EC 1.4.3.3, 1.4.3.19
   H2O + O2 + N-Ethylglycine => H2O2 + Glyoxalate + Ethylamine  (cytosol)
   Genes: NZ_CP042582_1_3078479_3077256
   KEGG R05863; MetaNetX MNXR109896

21. 1-hydroxymethylnaphthalene:NAD+ oxidoreductase (rxn04726_c0), EC 1.1.1.1
   NAD + 1-Naphthalenemethanol <=> H+ + NADH + 1-Naphthaldehyde  (cytosol)
   Genes: NZ_CP042582_1_1403109_1404215
   KEGG R06917; MetaNetX MNXR110642

22. (2-naphthyl)methanol:NAD+ oxidoreductase (rxn04736_c0), EC 1.1.1.1
   NAD + (2-Naphthyl)methanol <=> H+ + NADH + 2-Naphthaldehyde  (cytosol)
   Genes: NZ_CP042582_1_1403109_1404215
   KEGG R06927; MetaNetX MNXR110652

23. Trichloroethanol:NAD+ oxidoreductase (rxn04908_c0), EC 1.1.1.1
   H+ + NADH + Chloral hydrate => H2O + NAD + Trichloroethanol  (cytosol)
   Genes: NZ_CP042582_1_1403109_1404215
   KEGG R07105; MetaNetX MNXR110813

24. 3-isopropylmalate dehydrogenase (rxn11245_c0), EC 1.1.1.85
   NAD + 3-Isopropylmalate => CO2 + NADH + 4MOP  (cytosol)
   Genes: NZ_CP042582_1_3213903_3212848 or NZ_CP042582_1_5079755_5080801 or NZ_CP042582_1_5257440_5256337
   KEGG R10052; MetaNetX MNXR113436

25. 4-Methyl-2-oxopentanoate decarboxylase (rxn13209_c0), EC 4.1.1.1
   H+ + 4MOP => CO2 + 3-Methylbutanal  (cytosol)
   MetaNetX MNXR95033

26. alcophosphamide:NAD+ oxidoreductase (rxn11809_c0), EC 1.1.1.1
   H+ + NADH + Aldophosphamide <=> NAD + Alcophosphamide  (cytosol)
   Genes: NZ_CP042582_1_1403109_1404215
   KEGG R08281; MetaNetX MNXR111836

27. 2-phenyl-1,3-propanediol monocarbamate:NAD+ oxidoreductase (rxn11834_c0), EC 1.1.1.1
   NAD + 2-Phenyl-1,3-propanediol monocarbamate <=> H+ + NADH + 3-Carbamoyl-2-phenylpropionaldehyde  (cytosol)
   Genes: NZ_CP042582_1_1403109_1404215
   KEGG R08306; MetaNetX MNXR111858

28. 4-hydroxy-5-phenyltetrahydro-1,3-oxazin-2-one:NAD+ oxidoreductase (rxn11838_c0), EC 1.1.1.1
   NAD + 4-Hydroxy-5-phenyltetrahydro-1,3-oxazin-2-one <=> H+ + NADH + 5-Phenyl-1,3-oxazinane-2,4-dione  (cytosol)
   Genes: NZ_CP042582_1_1403109_1404215
   KEGG R08310; MetaNetX MNXR111862

29. trans-3-Chloro-2-propene-1-ol:NAD+ oxidoreductase (rxn14054_c0), EC 1.1.1.1
   NAD + trans-3-Chloro-2-propene-1-ol <=> H+ + NADH + 3-Chloroallyl aldehyde  (cytosol)
   Genes: NZ_CP042582_1_1403109_1404215
   KEGG R05233; MetaNetX MNXR109409

30. cis-3-Chloro-2-propene-1-ol:NAD+ oxidoreductase (rxn14089_c0), EC 1.1.1.1
   NAD + cis-3-Chloro-2-propene-1-ol <=> H+ + NADH + cis-3-Chloroallyl aldehyde  (cytosol)
   Genes: NZ_CP042582_1_1403109_1404215
   KEGG R05234; MetaNetX MNXR109410

31. glycine oxidase (rxn23045_c0), EC 1.4.3.3, 1.4.3.19
   O2 + Glycine => H+ + H2O2 + Iminoglycine  (cytosol)
   Genes: NZ_CP042582_1_3078479_3077256

Genes: NZ_CP042582_1_1011603_1009966, NZ_CP042582_1_1336927_1335323, NZ_CP042582_1_1374191_1375942, NZ_CP042582_1_2147610_2146015, NZ_CP042582_1_2844001_2845590, NZ_CP042582_1_2492774_2493724, NZ_CP042582_1_3078479_3077256, NZ_CP042582_1_1403109_1404215, NZ_CP042582_1_3213903_3212848, NZ_CP042582_1_5079755_5080801, NZ_CP042582_1_5257440_5256337, NZ_CP042582_1_4538686_4539510, NZ_CP042582_1_4682220_4681402